One subsystem of EMBL GEMs Sphingomonas wittichii RW1, a genome-scale metabolic model of Sphingomonas wittichii RW1: 12 reactions and 15 genes.
The model file names no subsystems; reactions are grouped by the subsystem or pathway that their identifiers have in BiGG, VMH, KEGG or MetaCyc, so a group may be only a fragment of its pathway.

- H+ + NADH + O2 + Benzoate => NAD+ + Cis-1,2-Dihydroxycyclohexa-3,5-diene-1-carboxylate in the cytosol. Benzoate 1,2-dioxygenase (EC 1.14.12.10), no gene assigned.
- NAD+ + Cis-1,2-Dihydroxycyclohexa-3,5-diene-1-carboxylate => CO2 + NADH + Catechol in the cytosol. 1,2-dihydrodihydroxybenzoate dehydrogenase (EC 1.3.1.25), encoded by WP_012048847.1.
- O2 + Catechol => 2 H+ + Cis,cis-Muconate in the cytosol. Catechol 1,2-dioxygenase; (EC 1.13.11.1), encoded by WP_011950850.1 or WP_011951822.1.
- H+ + Cis,cis-Muconate <=> Mucolactone in the cytosol. Muconate cycloisomerase (EC 5.5.1.1), encoded by WP_011951820.1.
- Mucolactone <=> 5-Oxo-4,5-dihydrofuran-2-acetate in the cytosol. Mucolactone isomerase (EC 5.3.3.4), encoded by WP_011951821.1.
- H2O + 5-Oxo-4,5-dihydrofuran-2-acetate => H+ + 3-Oxoadipate in the cytosol. 3-oxoadipate enol-lactone hydrolase (EC 3.1.1.24), encoded by WP_011951823.1.
- Succinyl-CoA + 3-Oxoadipate => 3-Oxoadipyl-CoA + Succinate in the cytosol. 3-oxoadipate CoA-transferase (EC 2.8.3.6), encoded by WP_012050515.1 and WP_012050516.1.
- H2O + NAD+ + Vanillin => 2 H+ + NADH + Vanillate in the cytosol. VanillinNAD oxidoreductase (EC 1.2.1.67), encoded by WP_011951927.1.
- H+ + NADH + O2 + Vanillate => Formaldehyde + H2O + NAD+ + 3,4-Dihydroxybenzoate in the cytosol. Vanillateoxygen oxidoreductase  demethylating (EC 1.14.13.82), encoded by WP_011952528.1 and WP_012049455.1.
- O2 + 3,4-Dihydroxybenzoate => 2 H+ + Cis,cis-Butadiene-1,2,4-tricarboxylate in the cytosol. Protocatechuate 3 4 dioxygenase (EC 1.13.11.3), encoded by WP_011951916.1 and WP_041379559.1.
- H+ + Cis,cis-Butadiene-1,2,4-tricarboxylate => 4-Carboxymuconolactone in the cytosol. MUCCY kt (EC 5.5.1.2), encoded by WP_011951915.1.
- H+ + 4-Carboxymuconolactone => CO2 + 5-Oxo-4,5-dihydrofuran-2-acetate in the cytosol. 4CMLCL kt (EC 4.1.1.44), encoded by WP_011951162.1.

Subsystem: Aromatic Compounds Degradation, B Ketoadipate pathway